Gluconeogenesis in Paenarthrobacter aurescens TC1

Class: Carbohydrate biosynthesis. Proteins placed by automatic annotation (unreviewed entries).

Member: fructose-bisphosphatase (EC 3.1.3.11). Genes: glpX (AAur_1302, A1R4C2)
  beta-D-fructose 1,6-bisphosphate + H2O = beta-D-fructose 6-phosphate + phosphate [RHEA:11064]
Member: pyruvate, water dikinase (EC 2.7.9.2). Genes: ppsA (AAur_1894, A1R5Y1)
  pyruvate + ATP + H2O = phosphoenolpyruvate + AMP + phosphate + 2 H(+) [RHEA:11364]
Member: triose-phosphate isomerase (EC 5.3.1.1). Genes: AAur_1109 (A1R3T4), tpiA (AAur_2090, A1R6H2)
  D-glyceraldehyde 3-phosphate = dihydroxyacetone phosphate [RHEA:18585]
